Polypeptide chain elongation in Phytophthora sojae strain P6497

Class: Protein biosynthesis. Proteins placed by automatic annotation (unreviewed entries).

Other members. Genes: PHYSODRAFT_554380 (G4YH82), PHYSODRAFT_353552 (G4YKF0), PHYSODRAFT_562900 (G4ZXV9), PHYSODRAFT_287141 (G5A228)
